# Ras signaling pathway - Symphalangus syndactylus (siamang)
KEGG pathway ssyn04014
Organism: Symphalangus syndactylus (siamang) (Eukaryotes > Animals > Mammals > Primates)
Projected from a reference pathway through KEGG orthologs, so not all of it need apply to this organism.
Class: Environmental Information Processing > Signal transduction

The Ras proteins are GTPases that function as molecular switches for signaling pathways regulating cell proliferation, survival, growth, migration, differentiation or cytoskeletal dynamism. Ras proteins transduce signals from extracellular growth factors by cycling between inactive GDP-bound and active GTP-bound states. The exchange of GTP for GDP on RAS is regulated by guanine nucleotide exchange factors (GEFs) and GTPase-activating proteins (GAPs). Activated RAS (RAS-GTP) regulates multiple cellular functions through effectors including Raf, phosphatidylinositol 3-kinase (PI3K) and Ral guanine nucleotide-dissociation stimulator (RALGDS).

Interactions and regulation (reference wiring, genes placed by orthology):
- GDP binds HRAS group (HRAS, KRAS, NRAS, MRAS, RRAS, RRAS2, 129464727 [RRAS2]).
- NF1 activates HRAS group.
- HRAS group activates RASSF1, RASSF5, TIAM1, PIK3CD group (PIK3CD, PIK3CB, PIK3CA, PIK3R2, PIK3R1, PIK3R3), AFDN, RAF1, RALGDS/129467510 [RALGDS], RGL1, RGL2, PLCE1, RIN1 and RALBP1/129462075 [RALBP1].
- HRAS group inhibits BRAP and RAPGEF5.
- RASSF5 activates STK4.
- RASSF1 activates STK4 and TIAM1.
- RASSF1 binds RASSF5.
- STK4 binds STK4.
- TIAM1 activates RAC1/RAC2/RAC3.
- RAC1/RAC2/RAC3 activates PAK1 group (PAK1, PAK2, PAK3, PAK5, PAK6) and RHOA/129469989 [RHOA].
- PIK3CD group activates RAC1/RAC2/RAC3.
- PIK3CD group activates Phosphatidylinositol-3,4,5-trisphosphate.
- Phosphatidylinositol-3,4,5-trisphosphate activates TIAM1 and AKT3/AKT2/AKT1.
- AKT3/AKT2/AKT1 activates IKBKG/CHUK/IKBKB.
- AKT3/AKT2/AKT1 inhibits BAD and RALGAPA2/RALGAPA1/RALGAPB by phosphorylation.
- AKT3/AKT2/AKT1 inhibits FOXO4.
- BAD inhibits BCL2L1.
- IKBKG/CHUK/IKBKB activates NFKB1/RELA.
- RALGAPA2/RALGAPA1/RALGAPB inhibits RALA/RALB.
- RALA/RALB activates MAPK8/MAPK9/MAPK10, EXOC2, PLD2/PLD1 and RALBP1/129462075 [RALBP1].
- EXOC2 activates TBK1.
- TBK1 activates REL.
- RALBP1/129462075 [RALBP1] activates CDC42 and RAC1/RAC2/RAC3.
- CDC42 activates MAPK8/MAPK9/MAPK10.
- FOXO4 activates FASLG.
- RGL2 activates RALA/RALB.
- RGL1 activates RALA/RALB.
- RALGDS/129467510 [RALGDS] activates RALA/RALB.
- RAF1 activates MAP2K1/MAP2K2 by phosphorylation.
- MAP2K1/MAP2K2 activates MAPK1/MAPK3 by phosphorylation.
- MAPK1/MAPK3 activates PLA1A group (PLA1A, PLA2G1B, PLA2G10, PLA2G3, PLA2G2A, PLA2G2E, PLA2G2C, PLA2G2D, PLA2G12A, PLA2G12B, PLA2G4A, PLA2G4C, PLA2G4E, PLA2G4D, PLA2G4F, PLA2G4B, PLA2G6, PLAAT2, PLAAT3, 129467833 [PLA2G], 129472695 [PLA2G]), ELK1 and ETS1/ETS2.
- RAPGEF5 activates RAP1A/RAP1B/129490367 [RAP1B].
- BRAP inhibits KSR1/KSR2.
- PLCE1 activates Diacylglycerol and D-myo-Inositol 1,4,5-trisphosphate.
- Diacylglycerol activates PRKCA/PRKCB/PRKCG.
- RALBP1/129462075 [RALBP1] activates ARF6.
- ARF6 activates RAC1.
- RIN1 activates ABL1/ABL2 and RAB5A/RAB5B/RAB5C.
- RASA1 group (RASA1, RASA2, RASA3, SYNGAP1, RASAL1, RASAL2, RASAL3, 129489707 [RASA4]) activates HRAS group.
- EGF group (EGF, TGFA, FGF1, FGF2, FGF8, FGF9, FGF10, FGF22, FGF16, FGF6, FGF7, FGF18, FGF4, FGF3, FGF20, FGF17, FGF5, FGF19, FGF21, FGF23, NGF, BDNF, NTF3, IGF1, IGF2, PDGFA, PDGFB, PDGFD, PDGFC, CSF1, KITLG, FLT3LG, VEGFA, VEGFB, PGF, VEGFD, VEGFC, HGF, ANGPT1, ANGPT2, ANGPT4, EFNA2, EFNA5, EFNA3, EFNA4, EFNA1, 129460475 [NTF4]) activates EGFR group (EGFR, FGFR1, FGFR2, FGFR3, FGFR4, NGFR, NTRK1, NTRK2, INSR, IGF1R, PDGFRA, PDGFRB, CSF1R, KIT, FLT3, FLT1, FLT4, KDR, MET, TEK, EPHA2).
- EGFR group activates SHC1 group (SHC1, SHC2, SHC3, SHC4).
- SHC1 group binds GRB2.
- GRB2 binds GAB1/GAB2 and PTPN11.
- GRB2 activates SOS1/SOS2.
- SOS1/SOS2 activates HRAS group.
- 129490631 [TRAV]/129485459 [TRBV]/129485462 [TRBV] activates ZAP70.
- ZAP70 activates LAT.
- LAT activates PLCG1/PLCG2.
- PLCG1/PLCG2 activates Diacylglycerol.
- Diacylglycerol indirectly activates RASGRP1 group (RASGRP1, RASGRP2, RASGRP3, RASGRP4).
- RASGRP1 group activates HRAS group.
- HTR7 activates GNB1 group (GNB1, GNB2, GNB5, GNG3, GNG4, GNG7, GNG8, GNG10, GNG11, GNG12, GNG13, GNGT1, GNGT2, 129479145 [GNG5], 129479644 [GNG5]).
- HTR7 indirectly activates 3',5'-Cyclic AMP and Calcium cation.
- 3',5'-Cyclic AMP activates PRKACA/PRKACG/PRKACB.
- PRKACA/PRKACG/PRKACB activates RASGRF1/RASGRF2 by phosphorylation.
- RASGRF1/RASGRF2 activates HRAS group.
- GNB1 group activates RASGRF1/RASGRF2.
- Calcium cation activates CALM3 group (CALM3, CALM2, CALML6, CALML4, CALM1, CALML3, CALML5, 129463819 [CALM]).
- CALM3 group activates RASGRF1/RASGRF2.
- GTP binds HRAS group.
- SHOC2 binds HRAS group and RAF1.
- SOS1/SOS2 activates HRAS/KRAS/NRAS and MRAS.
- MRAS activates RASSF5, PIK3CD group, AFDN and RAPGEF5.
- HRAS/KRAS/NRAS activates RASSF5, TIAM1, PIK3CD group, AFDN, RAF1, BRAP, RALGDS/129467510 [RALGDS], PLCE1 and RIN1.
- RASGRP1 group activates HRAS/KRAS/NRAS.
- RASGRF1 activates HRAS/KRAS/NRAS, MRAS and RRAS.
- RRAS activates RASSF5, PIK3CD group, RAF1, RALGDS/129467510 [RALGDS], PLCE1 and RALBP1/129462075 [RALBP1].

Genes:
- PIK3CD (129472333): (RefSeq) phosphatidylinositol 4,5-bisphosphate 3-kinase catalytic subunit delta isoform isoform X3 [K00922; EC 2.7.1.153]
- PIK3CB (129491246): (RefSeq) phosphatidylinositol 4,5-bisphosphate 3-kinase catalytic subunit beta isoform isoform X1 [K00922; EC 2.7.1.153]
- PIK3CA (134733102): (RefSeq) phosphatidylinositol 4,5-bisphosphate 3-kinase catalytic subunit alpha isoform isoform X1 [K00922; EC 2.7.1.153]
- PLA2G1B (129460151): secretory phospholipase A2 [K01047; EC 3.1.1.4]
- PLA2G10 (129467747): secretory phospholipase A2 [K01047; EC 3.1.1.4]
- 129467833: secretory phospholipase A2 [K01047; EC 3.1.1.4]
- PLA2G3 (129468410): secretory phospholipase A2 [K01047; EC 3.1.1.4]
- PLA2G2A (129472254): secretory phospholipase A2 [K01047; EC 3.1.1.4]
- PLA2G2E (129472263): secretory phospholipase A2 [K01047; EC 3.1.1.4]
- PLA2G2C (129472432): secretory phospholipase A2 [K01047; EC 3.1.1.4]
- PLA2G2D (129472469): secretory phospholipase A2 [K01047; EC 3.1.1.4]
- 129472695: secretory phospholipase A2 [K01047; EC 3.1.1.4]
- PLA2G12A (129480733): secretory phospholipase A2 [K01047; EC 3.1.1.4]
- PLA2G12B (129481032): secretory phospholipase A2 [K01047; EC 3.1.1.4]
- PLD2 (129470264): (RefSeq) phospholipase D2 isoform X1 [K01115; EC 3.1.4.4]
- PLD1 (134733075): (RefSeq) phospholipase D1 isoform X1 [K01115; EC 3.1.4.4]
- PLCG1 (129474522): (RefSeq) 1-phosphatidylinositol 4,5-bisphosphate phosphodiesterase gamma-1 isoform X3 [K01116; EC 3.1.4.11]
- BAD (129460822): Bcl-2-antagonist of cell death [K02158]
- CALM3 (129459508): (RefSeq) calmodulin-3 [K02183]
- CALM2 (129461642): (RefSeq) calmodulin-2 isoform X1 [K02183]
- 129463819: calmodulin-like [K02183]
- CALML6 (129472275): (RefSeq) calmodulin-like protein 6 isoform X1 [K02183]
- CALML4 (129482345): (RefSeq) calmodulin-like protein 4 isoform X2 [K02183]
- CALM1 (129487544): (RefSeq) calmodulin-1 [K02183]
- CALML3 (129491721): (RefSeq) calmodulin-like protein 3 isoform X1 [K02183]
- CALML5 (129492035): (RefSeq) calmodulin-like protein 5 [K02183]
- NFKB1 (129492054): nuclear factor NF-kappa-B p105 subunit [K02580]
- NGF (134734660): nerve growth factor, beta [K02582]
- NGFR (129470376): tumor necrosis factor receptor superfamily member 16 [K02583]
- PIK3R2 (129460949): (RefSeq) phosphatidylinositol 3-kinase regulatory subunit beta [K02649]
- PIK3R1 (129467232): (RefSeq) phosphatidylinositol 3-kinase regulatory subunit alpha isoform X1 [K02649]
- PIK3R3 (129469116): (RefSeq) phosphatidylinositol 3-kinase regulatory subunit gamma isoform X1 [K02649]
- PRKCA (129462898): (RefSeq) protein kinase C alpha type isoform X1 [K02677; EC 2.7.11.13]
- ETS1 (129479858): C-ets-1 [K02678]
- HRAS (129471483): (RefSeq) GTPase HRas isoform X2 [K02833]
- SOS1 (129463149): son of sevenless [K03099]
- SOS2 (129487914): son of sevenless [K03099]
- NTRK1 (134734430): neurotrophic tyrosine kinase receptor type 1 [K03176; EC 2.7.10.1]
- HTR7 (129480455): 5-hydroxytryptamine receptor 7 [K04163]
- PRKACA (129460390): protein kinase A [K04345; EC 2.7.11.11]
- PRKACG (129490466): protein kinase A [K04345; EC 2.7.11.11]
- PRKACB (134733693): protein kinase A [K04345; EC 2.7.11.11]
- GNG12 (134734051): guanine nucleotide-binding protein G(I)/G(S)/G(O) subunit gamma-12 [K04347]
- RASGRF1 (129482174): Ras-specific guanine nucleotide-releasing factor 1 [K04349]
- RASGRP1 (129482617): RAS guanyl-releasing protein 1 [K04350]
- RASA1 (129457636): Ras GTPase-activating protein 1 [K04352]
- RAP1A (134734151): Ras-related protein Rap-1A [K04353]
- BDNF (129484302): brain-derived neurotrophic factor [K04355]
- NTF3 (129483498): neurotrophin 3 [K04356]
- EGF (129480246): epidermal growth factor [K04357]
- FGF8 (129462679): fibroblast growth factor [K04358]
- FGF9 (129463445): fibroblast growth factor [K04358]
- FGF10 (129464828): fibroblast growth factor [K04358]
- FGF22 (129465862): fibroblast growth factor [K04358]
- FGF16 (129475497): fibroblast growth factor [K04358]
- FGF6 (129481921): fibroblast growth factor [K04358]
- FGF7 (129482752): fibroblast growth factor [K04358]
- FGF18 (129486014): fibroblast growth factor [K04358]
- FGF4 (129490560): fibroblast growth factor [K04358]
- FGF3 (129490571): fibroblast growth factor [K04358]
- FGF20 (129491111): fibroblast growth factor [K04358]
- FGF17 (129491369): fibroblast growth factor [K04358]
- FGF5 (129492196): fibroblast growth factor [K04358]
- PDGFA (129471850): platelet-derived growth factor subunit A [K04359]
- NTRK2 (129479262): neurotrophic tyrosine kinase receptor type 2 [K04360; EC 2.7.10.1]
- EGFR (129489915): epidermal growth factor receptor [K04361; EC 2.7.10.1]
- FGFR1 (129491526): fibroblast growth factor receptor 1 [K04362; EC 2.7.10.1]
- PDGFRA (129491018): platelet-derived growth factor receptor alpha [K04363; EC 2.7.10.1]
- GRB2 (129461542): (RefSeq) growth factor receptor-bound protein 2 isoform X1 [K04364]
- RAF1 (129471104): RAF proto-oncogene serine/threonine-protein kinase [K04366; EC 2.7.11.1]
- MAP2K1 (129482364): mitogen-activated protein kinase kinase 1 [K04368; EC 2.7.12.2]
- MAP2K2 (129466637): mitogen-activated protein kinase kinase 2 [K04369; EC 2.7.12.2]
- MAPK1 (129467682): mitogen-activated protein kinase 1/3 [K04371; EC 2.7.11.24]
- MAPK3 (129492526): mitogen-activated protein kinase 1/3 [K04371; EC 2.7.11.24]
- ELK1 (129476391): ETS domain-containing protein Elk-1 [K04375]
- FASLG (134734793): tumor necrosis factor ligand superfamily member 6 [K04389]
- RAC1 (129489573): (RefSeq) ras-related C3 botulinum toxin substrate 1 isoform X2 [K04392]
- CDC42 (129471885): (RefSeq) cell division control protein 42 homolog isoform X2 [K04393]
- PAK1 (129484659): (RefSeq) serine\/threonine-protein kinase PAK 1 isoform X1 [K04409; EC 2.7.11.1]
- PAK2 (134733210): p21-activated kinase 2 [K04410; EC 2.7.11.1]
- STK4 (129474744): serine/threonine kinase 4 [K04411]
- MAPK8 (129480890): mitogen-activated protein kinase 8/9/10 (c-Jun N-terminal kinase) [K04440; EC 2.7.11.24]
- MAPK9 (129485903): mitogen-activated protein kinase 8/9/10 (c-Jun N-terminal kinase) [K04440; EC 2.7.11.24]
- MAPK10 (129492160): mitogen-activated protein kinase 8/9/10 (c-Jun N-terminal kinase) [K04440; EC 2.7.11.24]
- AKT3 (129458783): RAC serine/threonine-protein kinase [K04456; EC 2.7.11.1]
- AKT2 (129466472): RAC serine/threonine-protein kinase [K04456; EC 2.7.11.1]
- AKT1 (129487386): RAC serine/threonine-protein kinase [K04456; EC 2.7.11.1]
- CHUK (129467595): inhibitor of nuclear factor kappa-B kinase subunit alpha [K04467; EC 2.7.11.10]
- 129469989: transforming protein RhoA-like isoform X2 [K04513]
- RHOA (129481984): (RefSeq) transforming protein RhoA isoform X1 [K04513]
- INSR (129461218): insulin receptor [K04527; EC 2.7.10.1]
- GNB1 (129472317): guanine nucleotide-binding protein G(I)/G(S)/G(T) subunit beta-1 [K04536]
- GNB2 (129489668): guanine nucleotide-binding protein G(I)/G(S)/G(T) subunit beta-2 [K04537]
- GNB5 (129482781): guanine nucleotide-binding protein subunit beta-5 [K04539]
- GNG3 (129489950): guanine nucleotide-binding protein G(I)/G(S)/G(O) subunit gamma-3 [K04540]
- GNG4 (129458224): guanine nucleotide-binding protein G(I)/G(S)/G(O) subunit gamma-4 [K04541]
- 129479145: guanine nucleotide-binding protein G(I)/G(S)/G(O) subunit gamma-5 [K04542]
- 129479644: guanine nucleotide-binding protein G(I)/G(S)/G(O) subunit gamma-5 [K04542]
- GNG7 (129466550): guanine nucleotide-binding protein G(I)/G(S)/G(O) subunit gamma-7 [K04543]
- GNG8 (129459512): guanine nucleotide-binding protein G(I)/G(S)/G(O) subunit gamma-8 [K04544]
- GNG10 (129479028): guanine nucleotide-binding protein G(I)/G(S)/G(O) subunit gamma-10 [K04545]
- GNG11 (129479491): guanine nucleotide-binding protein G(I)/G(S)/G(O) subunit gamma-11 [K04546]
- GNG13 (129462349): guanine nucleotide-binding protein G(I)/G(S)/G(O) subunit gamma-13 [K04547]
- GNGT1 (129478379): guanine nucleotide-binding protein G(T) subunit gamma-T1 [K04548]
- GNGT2 (129470675): guanine nucleotide-binding protein G(I)/G(S)/G(O) subunit gamma-T2 [K04549]
- BCL2L1 (129474717): Bcl-2-like 1 (apoptosis regulator Bcl-X) [K04570]
- RELA (129469920): transcription factor p65 [K04735]
- IGF1R (129482009): insulin-like growth factor 1 receptor [K05087; EC 2.7.10.1]
- PDGFRB (129486167): platelet-derived growth factor receptor beta [K05089; EC 2.7.10.1]
- CSF1R (129486171): macrophage colony-stimulating factor 1 receptor [K05090; EC 2.7.10.1]
- KIT (129491016): proto-oncogene tyrosine-protein kinase Kit [K05091; EC 2.7.10.1]
- FLT3 (129463671): fms-related tyrosine kinase 3 [K05092; EC 2.7.10.1]
- FGFR2 (129465153): fibroblast growth factor receptor 2 [K05093; EC 2.7.10.1]
- FGFR3 (129464570): fibroblast growth factor receptor 3 [K05094; EC 2.7.10.1]
- FGFR4 (129485967): fibroblast growth factor receptor 4 [K05095; EC 2.7.10.1]
- FLT1 (129463872): FMS-like tyrosine kinase 1 [K05096; EC 2.7.10.1]
- FLT4 (129485899): FMS-like tyrosine kinase 4 [K05097; EC 2.7.10.1]
- KDR (129491008): kinase insert domain protein receptor [K05098; EC 2.7.10.1]
- MET (129484916): proto-oncogene tyrosine-protein kinase Met [K05099; EC 2.7.10.1]
- EPHA2 (129472374): Eph receptor A2 [K05103; EC 2.7.10.1]
- TEK (129490279): endothelial-specific receptor tyrosine kinase [K05121; EC 2.7.10.1]
- GRIN1 (129478636): glutamate receptor ionotropic, NMDA 1 [K05208]
- GRIN2A (129462600): glutamate receptor ionotropic, NMDA 2A [K05209]
- GRIN2B (129483325): glutamate receptor ionotropic, NMDA 2B [K05210]
- TBK1 (129466309): (RefSeq) serine\/threonine-protein kinase TBK1 isoform X2 [K05410; EC 2.7.11.10]
- VEGFA (129473483): vascular endothelial growth factor A [K05448]
- VEGFD (129475506): vascular endothelial growth factor C/D [K05449]
- VEGFC (129481275): vascular endothelial growth factor C/D [K05449]
- PDGFD (129479579): platelet derived growth factor C/D [K05450]
- PDGFC (129481171): platelet derived growth factor C/D [K05450]
- CSF1 (134733799): macrophage colony-stimulating factor 1 [K05453]
- FLT3LG (129459935): fms-related tyrosine kinase 3 ligand [K05454]
- IGF1 (129459357): insulin-like growth factor 1 [K05459]
- HGF (129484810): hepatocyte growth factor [K05460]
- KITLG (129460082): KIT ligand [K05461]
- EFNA2 (129465710): ephrin-A [K05462]
- EFNA5 (129492768): ephrin-A [K05462]
- EFNA3 (134734379): ephrin-A [K05462]
- EFNA4 (134734381): ephrin-A [K05462]
- EFNA1 (134734382): ephrin-A [K05462]
- ANGPT1 (129486713): angiopoietin 1 [K05465]
- ANGPT2 (129487779): angiopoietin 2 [K05466]
- ANGPT4 (129474462): angiopoietin 4 [K05467]
- AFDN (129476726): afadin [K05702]
- TIAM1 (129482911): T-lymphoma invasion and metastasis-inducing protein 1 [K05731]
- PAK3 (129475120): p21-activated kinase 3 [K05733; EC 2.7.11.1]
- PAK6 (129482633): p21-activated kinase 6 [K05735; EC 2.7.11.1]
- PAK5 (129474734): p21-activated kinase 5 [K05736; EC 2.7.11.1]
- PLCG2 (129493473): (RefSeq) 1-phosphatidylinositol 4,5-bisphosphate phosphodiesterase gamma-2 isoform X1 [K05859; EC 3.1.4.11]
- PLCE1 (129468907): (RefSeq) 1-phosphatidylinositol 4,5-bisphosphate phosphodiesterase epsilon-1 isoform X2 [K05860; EC 3.1.4.11]
- SHC1 (134734366): SHC-transforming protein 1 [K06279]
- ABL1 (129478772): abelson tyrosine-protein kinase 1 [K06619; EC 2.7.10.2]
- IKBKB (129491548): inhibitor of nuclear factor kappa-B kinase subunit beta [K07209; EC 2.7.11.10]
- IKBKG (129476172): inhibitor of nuclear factor kappa-B kinase subunit gamma [K07210]
- PTPN11 (129460033): tyrosine-protein phosphatase non-receptor type 11 [K07293; EC 3.1.3.48]
- ZAP70 (129462137): tyrosine-protein kinase ZAP-70 [K07360; EC 2.7.10.2]
- LAT (129493139): linker for activation of T cells family member 1 [K07362]
- KRAS (129483245): (RefSeq) GTPase KRas [K07827]
- NRAS (134734188): (RefSeq) GTPase NRas [K07828]
- RRAS (129459944): Ras-related protein R-Ras [K07829]
- 129464727: Ras-related protein R-Ras2 [K07830]
- RRAS2 (129484393): Ras-related protein R-Ras2 [K07830]
- MRAS (129491253): Ras-related protein M-Ras [K07831]
- RALA (129490006): (RefSeq) ras-related protein Ral-A [K07834]
- RALB (129472262): (RefSeq) ras-related protein Ral-B [K07835]
- RAP1B (129461142): Ras-related protein Rap-1B [K07836]
- 129490367: Ras-related protein Rap-1B [K07836]
- RAC2 (129467714): Ras-related C3 botulinum toxin substrate 2 [K07860]
- RAC3 (129461962): Ras-related C3 botulinum toxin substrate 3 [K07861]
- RAB5A (129486413): (RefSeq) ras-related protein Rab-5A isoform X1 [K07887]
- RAB5B (129465802): (RefSeq) ras-related protein Rab-5B isoform X1 [K07888]
- RAB5C (129469983): (RefSeq) ras-related protein Rab-5C [K07889]
- ARF6 (129487932): (RefSeq) ADP-ribosylation factor 6 [K07941]
- RASSF5 (129458087): Ras association domain-containing protein 5 [K08015]
- RAPGEF5 (129479411): Rap guanine nucleotide exchange factor 5 [K08019]
- NF1 (129469406): neurofibromin 1 [K08052]
- RASA2 (129491214): Ras GTPase-activating protein 2 [K08053]
- GAB2 (129484674): GRB2-associated-binding protein 2 [K08091]
- 129467510: ral guanine nucleotide dissociation stimulator [K08732]
- RALGDS (129478732): ral guanine nucleotide dissociation stimulator [K08732]
- RALBP1 (129460499): (RefSeq) RalA-binding protein 1 [K08773]
- 129462075: LOW QUALITY PROTEIN: RalA-binding protein 1-like [K08773]
- TGFA (129462517): transforming growth factor, alpha [K08774]
- ABL2 (129469257): abelson tyrosine-protein kinase 2 [K08887; EC 2.7.10.2]
- REL (129462615): c-Rel proto-oncogene protein [K09254]
- GAB1 (129481096): GRB2-associated-binding protein 1 [K09593]
- RASSF1 (129481181): Ras association domain-containing protein 1 [K09850]
- BRAP (129460612): BRCA1-associated protein [K10632; EC 2.3.2.27]
- 129490631: T cell receptor alpha chain V region [K10784]
- 129485459: T-cell receptor beta chain V region [K10785]
- 129485462: T-cell receptor beta chain V region [K10785]
- RASGRF2 (129492845): Ras-specific guanine nucleotide-releasing factor 2 [K12326]
- FOXO4 (129475927): forkhead box protein O4 [K12358]
- RASGRP2 (129463992): RAS guanyl-releasing protein 2 [K12361]
- RASGRP3 (129467231): RAS guanyl-releasing protein 3 [K12362]
- RASGRP4 (129465685): RAS guanyl-releasing protein 4 [K12363]
- RASA3 (129464080): Ras GTPase-activating protein 3 [K12380]
- 129460475: neurotrophin 4 [K12457]
- PLA1A (129471538): phosphatidylserine sn-1 acylhydrolase [K13618; EC 3.1.1.111]
- IGF2 (129479211): insulin-like growth factor 2 [K13769]
- KSR1 (129470206): kinase suppressor of Ras 1 [K14958]
- PLA2G4A (129458481): cytosolic phospholipase A2 [K16342; EC 3.1.1.4]
- PLA2G4C (129459212): cytosolic phospholipase A2 [K16342; EC 3.1.1.4]
- PLA2G4E (129481786): cytosolic phospholipase A2 [K16342; EC 3.1.1.4]
- PLA2G4D (129481787): cytosolic phospholipase A2 [K16342; EC 3.1.1.4]
- PLA2G4F (129481788): cytosolic phospholipase A2 [K16342; EC 3.1.1.4]
- PLA2G4B (129482681): cytosolic phospholipase A2 [K16342; EC 3.1.1.4]
- PLA2G6 (129467345): calcium-independent phospholipase A2 [K16343; EC 3.1.1.4]
- PLAAT2 (129491452): HRAS-like suppressor 3 [K16817; EC 3.1.1.32, 3.1.1.4]
- PLAAT3 (129491506): HRAS-like suppressor 3 [K16817; EC 3.1.1.32, 3.1.1.4]
- VEGFB (129459432): vascular endothelial growth factor B [K16858]
- PGF (129487654): placenta growth factor [K16859]
- PDGFB (129467956): platelet-derived growth factor subunit B [K17386]
- SHC2 (129465500): SHC-transforming protein 2 [K17447]
- SHC3 (129479239): SHC-transforming protein 3 [K17448]
- SHC4 (129482743): SHC-transforming protein 4 [K17449]
- 129489707: Ras GTPase-activating protein 4 [K17630]
- SYNGAP1 (129472857): Ras/Rap GTPase-activating protein SynGAP [K17631]
- RASAL1 (129460465): RAS protein activator-like 1 [K17632]
- RASAL2 (129469243): RAS protein activator-like 2 [K17633]
- RASAL3 (129460815): RAS protein activator-like 3 [K17634]
- RGL1 (129458676): ral guanine nucleotide dissociation stimulator-like 1 [K17635]
- RGL2 (129473733): ral guanine nucleotide dissociation stimulator-like 2 [K17636]
- EXOC2 (129473666): (RefSeq) exocyst complex component 2 isoform X1 [K17637]
- RIN1 (129473326): (RefSeq) ras and Rab interactor 1 isoform X1 [K17638]
- FGF1 (129486231): fibroblast growth factor 1 [K18496]
- FGF2 (129480650): fibroblast growth factor 2 [K18497]
- KSR2 (129459196): kinase suppressor of Ras 2 [K18529; EC 2.7.11.1]
- SHOC2 (129466170): leucine-rich repeat protein SHOC2 [K19613]
- PRKCB (129457513): classical protein kinase C beta type [K19662; EC 2.7.11.13]
- PRKCG (129460671): classical protein kinase C gamma type [K19663; EC 2.7.11.13]
- ETS2 (129482991): C-ets-2 [K21932]
- FGF23 (129481922): fibroblast growth factor 23 [K22428]
- FGF21 (129459298): fibroblast growth factor 21 [K22429]
- FGF19 (129490541): fibroblast growth factor 19 [K22603]
- RALGAPA2 (129474554): (RefSeq) ral GTPase-activating protein subunit alpha-2 isoform X1 [K25768]
- RALGAPA1 (129489201): (RefSeq) ral GTPase-activating protein subunit alpha-1 isoform X2 [K25768]
- RALGAPB (129474837): (RefSeq) ral GTPase-activating protein subunit beta isoform X1 [K25769]
